# Sopen02g022260 targets (part 1 of 2)

Organism: Solanum pennellii
Source: PlantRegMap
Method: promoter scan with the factor's binding motif, no further support

Genes with the motif in their promoter (2498):
Sopen00g001030, Sopen00g001090, Sopen00g001160, Sopen00g001420, Sopen00g001460, Sopen00g001680, Sopen00g001690, Sopen00g001730, Sopen00g001810, Sopen00g001820, Sopen00g001860, Sopen00g001870, Sopen00g002010, Sopen00g002020, Sopen00g002040, Sopen00g002080, Sopen00g002110, Sopen00g002120, Sopen00g002140, Sopen00g002150, Sopen00g002220, Sopen00g002240, Sopen00g002270, Sopen00g002280, Sopen00g002300,
Sopen00g002330, Sopen00g002400, Sopen00g002450, Sopen00g002460, Sopen00g002490, Sopen00g002640, Sopen00g002770, Sopen00g003180, Sopen00g003550, Sopen00g003780, Sopen00g003800, Sopen00g003850, Sopen00g003990, Sopen00g004150, Sopen00g004270, Sopen00g004440, Sopen00g004470, Sopen00g004540, Sopen00g004580, Sopen00g004620, Sopen00g004640, Sopen00g004680, Sopen00g004760, Sopen00g004790, Sopen00g004830,
Sopen00g005110, Sopen00g005520, Sopen00g005540, Sopen00g005590, Sopen00g005650, Sopen00g005660, Sopen00g006350, Sopen00g006430, Sopen00g006530, Sopen00g006660, Sopen00g007120, Sopen00g007250, Sopen00g007480, Sopen00g007550, Sopen00g007560, Sopen00g007570, Sopen00g007640, Sopen00g007750, Sopen00g008070, Sopen00g008170, Sopen00g008310, Sopen00g008320, Sopen00g008410, Sopen00g008540, Sopen00g008590,
Sopen00g008650, Sopen00g008860, Sopen00g008870, Sopen00g008900, Sopen00g008910, Sopen00g008950, Sopen00g009040, Sopen00g009360, Sopen00g009480, Sopen00g009690, Sopen00g009770, Sopen00g009920, Sopen00g010380, Sopen00g010590, Sopen00g010600, Sopen00g010620, Sopen00g010780, Sopen00g010960, Sopen00g011060, Sopen00g011220, Sopen00g011340, Sopen00g011500, Sopen00g011570, Sopen00g011630, Sopen00g011800,
Sopen00g011910, Sopen00g012100, Sopen00g012130, Sopen00g012180, Sopen00g012230, Sopen00g012320, Sopen00g012370, Sopen00g012440, Sopen00g013600, Sopen00g013790, Sopen00g013840, Sopen00g014000, Sopen00g014120, Sopen00g014260, Sopen00g014330, Sopen01g001070, Sopen01g001090, Sopen01g001130, Sopen01g001490, Sopen01g001820, Sopen01g001900, Sopen01g002010, Sopen01g002070, Sopen01g002170, Sopen01g002260,
Sopen01g002280, Sopen01g002700, Sopen01g003160, Sopen01g003270, Sopen01g003310, Sopen01g003380, Sopen01g003580, Sopen01g003640, Sopen01g003670, Sopen01g003780, Sopen01g003800, Sopen01g003880, Sopen01g004040, Sopen01g004060, Sopen01g004150, Sopen01g004320, Sopen01g004380, Sopen01g004580, Sopen01g004590, Sopen01g004660, Sopen01g004730, Sopen01g005080, Sopen01g005160, Sopen01g005410, Sopen01g005550,
Sopen01g005640, Sopen01g005660, Sopen01g005740, Sopen01g005850, Sopen01g006190, Sopen01g006220, Sopen01g006230, Sopen01g007050, Sopen01g007210, Sopen01g007470, Sopen01g007490, Sopen01g007880, Sopen01g008150, Sopen01g008290, Sopen01g008300, Sopen01g008570, Sopen01g008680, Sopen01g009000, Sopen01g009010, Sopen01g009400, Sopen01g009460, Sopen01g009860, Sopen01g009900, Sopen01g010210, Sopen01g010870,
Sopen01g010970, Sopen01g011340, Sopen01g011680, Sopen01g011830, Sopen01g011840, Sopen01g012380, Sopen01g012450, Sopen01g012540, Sopen01g012580, Sopen01g012930, Sopen01g013220, Sopen01g013280, Sopen01g013750, Sopen01g014130, Sopen01g014500, Sopen01g014700, Sopen01g015180, Sopen01g015420, Sopen01g015810, Sopen01g015940, Sopen01g016300, Sopen01g016310, Sopen01g016500, Sopen01g016600, Sopen01g017100,
Sopen01g017490, Sopen01g017960, Sopen01g017970, Sopen01g018100, Sopen01g018890, Sopen01g018900, Sopen01g019190, Sopen01g019260, Sopen01g019410, Sopen01g019660, Sopen01g020120, Sopen01g020130, Sopen01g020310, Sopen01g020710, Sopen01g020720, Sopen01g020730, Sopen01g020790, Sopen01g021120, Sopen01g021150, Sopen01g021350, Sopen01g021470, Sopen01g022010, Sopen01g022180, Sopen01g022470, Sopen01g022660,
Sopen01g022720, Sopen01g022780, Sopen01g022860, Sopen01g022980, Sopen01g023700, Sopen01g024290, Sopen01g024580, Sopen01g025510, Sopen01g025940, Sopen01g026430, Sopen01g026700, Sopen01g027460, Sopen01g028150, Sopen01g028330, Sopen01g028530, Sopen01g028600, Sopen01g028780, Sopen01g029040, Sopen01g029160, Sopen01g029260, Sopen01g029270, Sopen01g029360, Sopen01g029440, Sopen01g029460, Sopen01g029940,
Sopen01g029980, Sopen01g030210, Sopen01g030240, Sopen01g030250, Sopen01g030300, Sopen01g030330, Sopen01g030440, Sopen01g030460, Sopen01g030570, Sopen01g030600, Sopen01g030640, Sopen01g030760, Sopen01g030830, Sopen01g030880, Sopen01g031420, Sopen01g032140, Sopen01g032610, Sopen01g032620, Sopen01g032690, Sopen01g032880, Sopen01g033370, Sopen01g033490, Sopen01g033690, Sopen01g033760, Sopen01g033960,
Sopen01g034120, Sopen01g034390, Sopen01g034420, Sopen01g034700, Sopen01g034740, Sopen01g035070, Sopen01g035140, Sopen01g035150, Sopen01g035170, Sopen01g035480, Sopen01g035510, Sopen01g035570, Sopen01g035930, Sopen01g036020, Sopen01g036030, Sopen01g036060, Sopen01g036210, Sopen01g036380, Sopen01g036970, Sopen01g037280, Sopen01g037320, Sopen01g037680, Sopen01g037890, Sopen01g038320, Sopen01g038540,
Sopen01g039070, Sopen01g039260, Sopen01g039320, Sopen01g039450, Sopen01g039550, Sopen01g039690, Sopen01g039970, Sopen01g040060, Sopen01g040110, Sopen01g040130, Sopen01g040150, Sopen01g040190, Sopen01g040310, Sopen01g040320, Sopen01g040370, Sopen01g040680, Sopen01g040910, Sopen01g041030, Sopen01g041050, Sopen01g041060, Sopen01g041340, Sopen01g041490, Sopen01g041520, Sopen01g041800, Sopen01g041980,
Sopen01g042020, Sopen01g042040, Sopen01g042370, Sopen01g042690, Sopen01g042790, Sopen01g042990, Sopen01g043200, Sopen01g043350, Sopen01g043880, Sopen01g043980, Sopen01g044110, Sopen01g044470, Sopen01g044510, Sopen01g044750, Sopen01g044770, Sopen01g044860, Sopen01g044910, Sopen01g045100, Sopen01g045490, Sopen01g045610, Sopen01g045620, Sopen01g045630, Sopen01g045850, Sopen01g046480, Sopen01g046720,
Sopen01g046890, Sopen01g046930, Sopen01g046990, Sopen01g047030, Sopen01g047200, Sopen01g047310, Sopen01g047410, Sopen01g047750, Sopen01g047990, Sopen01g048080, Sopen01g048340, Sopen01g048350, Sopen01g048360, Sopen01g048440, Sopen01g048630, Sopen01g048650, Sopen01g049430, Sopen01g049630, Sopen01g049650, Sopen01g049760, Sopen01g049800, Sopen01g049920, Sopen01g050030, Sopen01g050040, Sopen01g050140,
Sopen01g050240, Sopen01g050320, Sopen01g050460, Sopen01g050910, Sopen01g050920, Sopen01g051030, Sopen01g051260, Sopen01g051270, Sopen01g051340, Sopen01g051430, Sopen01g051500, Sopen01g051700, Sopen01g051740, Sopen01g051840, Sopen01g052060, Sopen01g052220, Sopen01g052650, Sopen01g053240, Sopen01g053630, Sopen01g053820, Sopen01g053880, Sopen01g053920, Sopen01g054080, Sopen01g054400, Sopen02g001070,
Sopen02g001380, Sopen02g001670, Sopen02g001760, Sopen02g001900, Sopen02g001950, Sopen02g001960, Sopen02g002370, Sopen02g002390, Sopen02g002560, Sopen02g002950, Sopen02g002980, Sopen02g003230, Sopen02g003620, Sopen02g003630, Sopen02g003680, Sopen02g004140, Sopen02g004310, Sopen02g004620, Sopen02g004760, Sopen02g004800, Sopen02g005410, Sopen02g005760, Sopen02g005960, Sopen02g005970, Sopen02g006110,
Sopen02g006210, Sopen02g006330, Sopen02g006370, Sopen02g007220, Sopen02g007390, Sopen02g007530, Sopen02g007680, Sopen02g007690, Sopen02g008150, Sopen02g008310, Sopen02g008340, Sopen02g008670, Sopen02g009010, Sopen02g009090, Sopen02g009240, Sopen02g009370, Sopen02g009410, Sopen02g009590, Sopen02g009600, Sopen02g009750, Sopen02g009770, Sopen02g009940, Sopen02g010140, Sopen02g010190, Sopen02g010500,
Sopen02g010740, Sopen02g010910, Sopen02g010930, Sopen02g011250, Sopen02g011360, Sopen02g012050, Sopen02g012060, Sopen02g012110, Sopen02g012380, Sopen02g012470, Sopen02g012650, Sopen02g012730, Sopen02g013130, Sopen02g013290, Sopen02g013400, Sopen02g013570, Sopen02g013610, Sopen02g013680, Sopen02g013690, Sopen02g013750, Sopen02g013910, Sopen02g013930, Sopen02g014050, Sopen02g014190, Sopen02g014310,
Sopen02g014330, Sopen02g014390, Sopen02g014400, Sopen02g014560, Sopen02g014620, Sopen02g014650, Sopen02g014750, Sopen02g014800, Sopen02g014810, Sopen02g014930, Sopen02g015780, Sopen02g015840, Sopen02g016080, Sopen02g016140, Sopen02g016170, Sopen02g016420, Sopen02g016930, Sopen02g016980, Sopen02g017230, Sopen02g017280, Sopen02g017390, Sopen02g017640, Sopen02g017730, Sopen02g017740, Sopen02g017860,
Sopen02g017920, Sopen02g018250, Sopen02g018260, Sopen02g018310, Sopen02g018420, Sopen02g018550, Sopen02g018650, Sopen02g018880, Sopen02g018950, Sopen02g019010, Sopen02g019120, Sopen02g019140, Sopen02g019300, Sopen02g019450, Sopen02g019790, Sopen02g019950, Sopen02g020120, Sopen02g020190, Sopen02g021040, Sopen02g021340, Sopen02g021390, Sopen02g021400, Sopen02g022370, Sopen02g022550, Sopen02g022620,
Sopen02g022740, Sopen02g022800, Sopen02g023580, Sopen02g023590, Sopen02g023950, Sopen02g024180, Sopen02g024880, Sopen02g025170, Sopen02g025260, Sopen02g025390, Sopen02g025490, Sopen02g025680, Sopen02g025900, Sopen02g026770, Sopen02g026790, Sopen02g026840, Sopen02g026900, Sopen02g026960, Sopen02g026970, Sopen02g026990, Sopen02g027060, Sopen02g027100, Sopen02g027200, Sopen02g027550, Sopen02g028120,
Sopen02g028560, Sopen02g028590, Sopen02g028630, Sopen02g028760, Sopen02g029040, Sopen02g029330, Sopen02g029390, Sopen02g029910, Sopen02g030000, Sopen02g030210, Sopen02g030230, Sopen02g030250, Sopen02g030320, Sopen02g030510, Sopen02g030530, Sopen02g030730, Sopen02g030840, Sopen02g030870, Sopen02g030910, Sopen02g030930, Sopen02g030940, Sopen02g031080, Sopen02g031460, Sopen02g031830, Sopen02g032270,
Sopen02g032350, Sopen02g032960, Sopen02g032970, Sopen02g033150, Sopen02g033380, Sopen02g033470, Sopen02g033720, Sopen02g033770, Sopen02g034250, Sopen02g034320, Sopen02g034690, Sopen02g034780, Sopen02g034940, Sopen02g035010, Sopen02g035540, Sopen02g035940, Sopen02g036010, Sopen02g036030, Sopen02g036170, Sopen02g036460, Sopen02g036470, Sopen02g036590, Sopen02g036600, Sopen02g036820, Sopen02g036890,
Sopen02g037050, Sopen02g037470, Sopen02g037570, Sopen02g037630, Sopen02g037740, Sopen02g038330, Sopen02g038470, Sopen02g038550, Sopen02g038560, Sopen02g038810, Sopen02g038820, Sopen02g038910, Sopen02g039140, Sopen03g001090, Sopen03g001300, Sopen03g001350, Sopen03g001380, Sopen03g001390, Sopen03g001740, Sopen03g001750, Sopen03g001780, Sopen03g001930, Sopen03g002320, Sopen03g002580, Sopen03g002840,
Sopen03g002870, Sopen03g003010, Sopen03g003060, Sopen03g003230, Sopen03g003240, Sopen03g003270, Sopen03g003280, Sopen03g003500, Sopen03g003510, Sopen03g003540, Sopen03g003550, Sopen03g003870, Sopen03g003900, Sopen03g004260, Sopen03g004300, Sopen03g004560, Sopen03g004830, Sopen03g005590, Sopen03g006010, Sopen03g006200, Sopen03g006270, Sopen03g006350, Sopen03g006610, Sopen03g006700, Sopen03g006940,
Sopen03g007060, Sopen03g007220, Sopen03g007310, Sopen03g007450, Sopen03g007500, Sopen03g007520, Sopen03g007690, Sopen03g008040, Sopen03g008240, Sopen03g008320, Sopen03g008400, Sopen03g008520, Sopen03g008980, Sopen03g009130, Sopen03g009860, Sopen03g010010, Sopen03g010170, Sopen03g010390, Sopen03g010400, Sopen03g010590, Sopen03g010640, Sopen03g010850, Sopen03g010900, Sopen03g010920, Sopen03g011070,
Sopen03g011200, Sopen03g011370, Sopen03g011480, Sopen03g011510, Sopen03g011900, Sopen03g012030, Sopen03g012370, Sopen03g012700, Sopen03g012870, Sopen03g012950, Sopen03g013010, Sopen03g013170, Sopen03g013190, Sopen03g013200, Sopen03g013210, Sopen03g013620, Sopen03g013990, Sopen03g014060, Sopen03g014130, Sopen03g014140, Sopen03g014220, Sopen03g014330, Sopen03g014520, Sopen03g014620, Sopen03g014920,
Sopen03g015180, Sopen03g015210, Sopen03g015220, Sopen03g015330, Sopen03g015680, Sopen03g015780, Sopen03g015840, Sopen03g015860, Sopen03g015930, Sopen03g016130, Sopen03g016340, Sopen03g017200, Sopen03g017600, Sopen03g017720, Sopen03g017750, Sopen03g017980, Sopen03g018040, Sopen03g018130, Sopen03g018370, Sopen03g018460, Sopen03g018470, Sopen03g018490, Sopen03g018530, Sopen03g018820, Sopen03g018890,
Sopen03g018960, Sopen03g019600, Sopen03g019610, Sopen03g019760, Sopen03g019770, Sopen03g020150, Sopen03g020320, Sopen03g020700, Sopen03g020910, Sopen03g021040, Sopen03g021170, Sopen03g021260, Sopen03g021500, Sopen03g021930, Sopen03g021990, Sopen03g022320, Sopen03g022450, Sopen03g022610, Sopen03g022960, Sopen03g023150, Sopen03g023420, Sopen03g023550, Sopen03g024140, Sopen03g024450, Sopen03g024840,
Sopen03g025210, Sopen03g025420, Sopen03g025540, Sopen03g025720, Sopen03g026580, Sopen03g026640, Sopen03g026650, Sopen03g026660, Sopen03g026790, Sopen03g026810, Sopen03g026870, Sopen03g027070, Sopen03g027260, Sopen03g027430, Sopen03g027510, Sopen03g027590, Sopen03g027610, Sopen03g027930, Sopen03g028080, Sopen03g028930, Sopen03g029040, Sopen03g029090, Sopen03g029130, Sopen03g029510, Sopen03g029820,
Sopen03g030050, Sopen03g030100, Sopen03g030300, Sopen03g030580, Sopen03g030590, Sopen03g030600, Sopen03g031770, Sopen03g032080, Sopen03g032090, Sopen03g032290, Sopen03g032440, Sopen03g032620, Sopen03g032670, Sopen03g032680, Sopen03g032720, Sopen03g032790, Sopen03g032970, Sopen03g033410, Sopen03g033810, Sopen03g034020, Sopen03g034210, Sopen03g034310, Sopen03g034360, Sopen03g034420, Sopen03g034490,
Sopen03g034570, Sopen03g034600, Sopen03g034890, Sopen03g034900, Sopen03g034980, Sopen03g035110, Sopen03g035400, Sopen03g035650, Sopen03g035890, Sopen03g036010, Sopen03g036640, Sopen03g036830, Sopen03g036890, Sopen03g036910, Sopen03g036920, Sopen03g037220, Sopen03g037280, Sopen03g037290, Sopen03g037310, Sopen03g037370, Sopen03g037410, Sopen03g037420, Sopen03g037720, Sopen03g038270, Sopen03g038670,
Sopen03g038820, Sopen03g038830, Sopen03g038870, Sopen03g038940, Sopen03g039000, Sopen03g039020, Sopen03g039350, Sopen03g039360, Sopen03g039800, Sopen03g039840, Sopen03g039910, Sopen03g040140, Sopen03g040310, Sopen03g040330, Sopen03g040440, Sopen03g040510, Sopen03g040570, Sopen03g040780, Sopen03g040800, Sopen03g040830, Sopen03g041250, Sopen03g041280, Sopen03g041680, Sopen03g041780, Sopen04g001060,
Sopen04g001170, Sopen04g001280, Sopen04g001290, Sopen04g001640, Sopen04g001690, Sopen04g001740, Sopen04g001780, Sopen04g001850, Sopen04g002040, Sopen04g002570, Sopen04g002710, Sopen04g002850, Sopen04g002950, Sopen04g003080, Sopen04g003180, Sopen04g003190, Sopen04g003230, Sopen04g003280, Sopen04g003470, Sopen04g003600, Sopen04g003700, Sopen04g003740, Sopen04g003760, Sopen04g003770, Sopen04g003800,
Sopen04g003850, Sopen04g003890, Sopen04g003970, Sopen04g004040, Sopen04g004160, Sopen04g004300, Sopen04g004490, Sopen04g004600, Sopen04g004660, Sopen04g005020, Sopen04g005210, Sopen04g005420, Sopen04g005430, Sopen04g005570, Sopen04g005640, Sopen04g005810, Sopen04g005960, Sopen04g006230, Sopen04g006240, Sopen04g006330, Sopen04g006520, Sopen04g007940, Sopen04g008200, Sopen04g008330, Sopen04g008360,
Sopen04g008540, Sopen04g008580, Sopen04g008600, Sopen04g008640, Sopen04g008670, Sopen04g008800, Sopen04g009000, Sopen04g009010, Sopen04g009020, Sopen04g009130, Sopen04g009170, Sopen04g009250, Sopen04g009360, Sopen04g009380, Sopen04g009390, Sopen04g009550, Sopen04g009640, Sopen04g010010, Sopen04g010020, Sopen04g010120, Sopen04g010320, Sopen04g010340, Sopen04g010400, Sopen04g010460, Sopen04g010600,
Sopen04g010800, Sopen04g010930, Sopen04g011000, Sopen04g011960, Sopen04g011990, Sopen04g012180, Sopen04g012200, Sopen04g012260, Sopen04g012700, Sopen04g012730, Sopen04g012800, Sopen04g013150, Sopen04g013400, Sopen04g013690, Sopen04g014040, Sopen04g014110, Sopen04g014120, Sopen04g014230, Sopen04g014590, Sopen04g015220, Sopen04g015360, Sopen04g015400, Sopen04g015430, Sopen04g015450, Sopen04g015470,
Sopen04g015790, Sopen04g015820, Sopen04g016050, Sopen04g016130, Sopen04g016140, Sopen04g016150, Sopen04g016220, Sopen04g016250, Sopen04g016340, Sopen04g016510, Sopen04g016560, Sopen04g017000, Sopen04g017100, Sopen04g017270, Sopen04g017560, Sopen04g017700, Sopen04g017790, Sopen04g017870, Sopen04g017940, Sopen04g018320, Sopen04g019320, Sopen04g019330, Sopen04g019480, Sopen04g019520, Sopen04g019880,
Sopen04g019920, Sopen04g020440, Sopen04g020490, Sopen04g020640, Sopen04g021100, Sopen04g021110, Sopen04g021130, Sopen04g021180, Sopen04g021190, Sopen04g021230, Sopen04g021300, Sopen04g021310, Sopen04g021330, Sopen04g021710, Sopen04g022070, Sopen04g022140, Sopen04g022150, Sopen04g022280, Sopen04g022290, Sopen04g022310, Sopen04g022580, Sopen04g023020, Sopen04g023370, Sopen04g023580, Sopen04g023630,
Sopen04g023740, Sopen04g023960, Sopen04g024410, Sopen04g024450, Sopen04g024800, Sopen04g024990, Sopen04g025060, Sopen04g025170, Sopen04g025390, Sopen04g025410, Sopen04g025430, Sopen04g026210, Sopen04g026440, Sopen04g026820, Sopen04g027130, Sopen04g027300, Sopen04g027310, Sopen04g027420, Sopen04g027670, Sopen04g027710, Sopen04g027830, Sopen04g027960, Sopen04g028090, Sopen04g028380, Sopen04g028550,
Sopen04g028710, Sopen04g028720, Sopen04g029050, Sopen04g029060, Sopen04g029320, Sopen04g029430, Sopen04g029570, Sopen04g029680, Sopen04g030020, Sopen04g030150, Sopen04g030260, Sopen04g030280, Sopen04g030420, Sopen04g030710, Sopen04g030880, Sopen04g031210, Sopen04g031540, Sopen04g031730, Sopen04g031850, Sopen04g031970, Sopen04g032010, Sopen04g032080, Sopen04g032240, Sopen04g032530, Sopen04g032630,
Sopen04g032910, Sopen04g032980, Sopen04g033020, Sopen04g034060, Sopen04g034800, Sopen04g034960, Sopen04g035030, Sopen04g035040, Sopen04g035050, Sopen04g035060, Sopen04g035370, Sopen04g035400, Sopen04g035440, Sopen04g035520, Sopen04g035630, Sopen04g035650, Sopen04g036060, Sopen04g036080, Sopen04g036160, Sopen04g036190, Sopen04g036430, Sopen04g036580, Sopen04g036590, Sopen05g001200, Sopen05g001600,
Sopen05g001730, Sopen05g001800, Sopen05g001870, Sopen05g002140, Sopen05g002500, Sopen05g002570, Sopen05g002860, Sopen05g002910, Sopen05g002990, Sopen05g003110, Sopen05g003150, Sopen05g003210, Sopen05g003450, Sopen05g004030, Sopen05g004180, Sopen05g004280, Sopen05g004300, Sopen05g004380, Sopen05g004590, Sopen05g005120, Sopen05g005340, Sopen05g005370, Sopen05g005530, Sopen05g005640, Sopen05g005660,
Sopen05g005690, Sopen05g005700, Sopen05g005710, Sopen05g005990, Sopen05g006590, Sopen05g006820, Sopen05g006920, Sopen05g006990, Sopen05g007120, Sopen05g007260, Sopen05g007280, Sopen05g007290, Sopen05g007430, Sopen05g007790, Sopen05g007920, Sopen05g008060, Sopen05g008320, Sopen05g008330, Sopen05g008480, Sopen05g008610, Sopen05g009030, Sopen05g009560, Sopen05g009850, Sopen05g009930, Sopen05g010100,
Sopen05g010120, Sopen05g010310, Sopen05g010480, Sopen05g010490, Sopen05g010730, Sopen05g010890, Sopen05g011160, Sopen05g011240, Sopen05g011470, Sopen05g011910, Sopen05g012040, Sopen05g012300, Sopen05g012820, Sopen05g012890, Sopen05g013060, Sopen05g013110, Sopen05g013690, Sopen05g013970, Sopen05g014640, Sopen05g014710, Sopen05g014760, Sopen05g015100, Sopen05g015390, Sopen05g015440, Sopen05g015590,
Sopen05g015610, Sopen05g015730, Sopen05g015780, Sopen05g016220, Sopen05g016500, Sopen05g016560, Sopen05g016590, Sopen05g016850, Sopen05g016920, Sopen05g017080, Sopen05g017200, Sopen05g017240, Sopen05g017250, Sopen05g017330, Sopen05g017360, Sopen05g017440, Sopen05g017490, Sopen05g017710, Sopen05g017740, Sopen05g017780, Sopen05g017790, Sopen05g017820, Sopen05g017830, Sopen05g017870, Sopen05g017930,
Sopen05g018020, Sopen05g018140, Sopen05g018180, Sopen05g018290, Sopen05g018530, Sopen05g018880, Sopen05g019600, Sopen05g019710, Sopen05g020000, Sopen05g020070, Sopen05g020130, Sopen05g020220, Sopen05g020280, Sopen05g020330, Sopen05g020720, Sopen05g021090, Sopen05g021450, Sopen05g021530, Sopen05g021560, Sopen05g021590, Sopen05g021670, Sopen05g021680, Sopen05g021970, Sopen05g022030, Sopen05g022550,
Sopen05g022560, Sopen05g022630, Sopen05g022970, Sopen05g023020, Sopen05g023170, Sopen05g023270, Sopen05g023560, Sopen05g023630, Sopen05g023910, Sopen05g024130, Sopen05g024140, Sopen05g024530, Sopen05g024670, Sopen05g024680, Sopen05g024750, Sopen05g025100, Sopen05g025200, Sopen05g025240, Sopen05g025680, Sopen05g026200, Sopen05g026240, Sopen05g026420, Sopen05g026430, Sopen05g027150, Sopen05g027180,
Sopen05g027490, Sopen05g027510, Sopen05g027520, Sopen05g028000, Sopen05g028040, Sopen05g028140, Sopen05g028370, Sopen05g028720, Sopen05g028880, Sopen05g028890, Sopen05g029470, Sopen05g029550, Sopen05g029730, Sopen05g029830, Sopen05g030680, Sopen05g030970, Sopen05g031000, Sopen05g031120, Sopen05g031540, Sopen05g031810, Sopen05g031990, Sopen05g032610, Sopen05g032780, Sopen05g033000, Sopen05g033050
